RNA processing > pre-mRNA splicing > U2-type-intron-specific major spliceosome
Micromonas commoda, MapMan bin assignment (PLAZA 5.0)

Identifier: 16.2.1
Parent bin: RNA processing > pre-mRNA splicing
Child terms with annotated genes: RNA processing > pre-mRNA splicing > U2-type-intron-specific major spliceosome > U1 small nuclear ribonucleoprotein particle (snRNP) (7); RNA processing > pre-mRNA splicing > U2-type-intron-specific major spliceosome > U2 small nuclear ribonucleoprotein particle (snRNP) (22); RNA processing > pre-mRNA splicing > U2-type-intron-specific major spliceosome > U4/U6 small nuclear ribonucleoprotein particle (snRNP) (5); RNA processing > pre-mRNA splicing > U2-type-intron-specific major spliceosome > U5 small nuclear ribonucleoprotein particle (snRNP) (5); RNA processing > pre-mRNA splicing > U2-type-intron-specific major spliceosome > U4/U6 U5 small nuclear ribonucleoprotein particle (snRNP) (3)

RNA processing > pre-mRNA splicing > U2-type-intron-specific major spliceosome > U1 small nuclear ribonucleoprotein particle (snRNP) (7):
MCO05G091, MCO06G173, MCO10G026, MCO11G692, MCO12G342, MCO16G166, MCO16G225

RNA processing > pre-mRNA splicing > U2-type-intron-specific major spliceosome > U2 small nuclear ribonucleoprotein particle (snRNP) (22):
- MCO01G390
- MCO02G189
- MCO02G211
- MCO03G145
- MCO03G485
- MCO05G100
- MCO05G316
- MCO06G064
- MCO06G134
- MCO08G102
- MCO08G156
- MCO09G487
- MCO09G793
- MCO09G845
- MCO10G349
- MCO12G229
- MCO12G316
- MCO12G324
- MCO13G182
- MCO14G333
- MCO15G700
- MCO16G068

RNA processing > pre-mRNA splicing > U2-type-intron-specific major spliceosome > U4/U6 small nuclear ribonucleoprotein particle (snRNP) (5):
- MCO05G309
- MCO11G796
- MCO12G002
- MCO14G256
- MCO14G503

RNA processing > pre-mRNA splicing > U2-type-intron-specific major spliceosome > U5 small nuclear ribonucleoprotein particle (snRNP) (5):
MCO01G103 MCO02G483 MCO10G164 MCO11G411 MCO12G329

RNA processing > pre-mRNA splicing > U2-type-intron-specific major spliceosome > U4/U6 U5 small nuclear ribonucleoprotein particle (snRNP) (3):
MCO03G264 MCO11G519 MCO14G256
